Organism: Olea europaea
Source: MapMan bin assignment (PLAZA 5.0)

Genes assigned to this bin (2):
- Oeu013384.1
- Oeu041373.1

MapMan bin: Amino acid metabolism > degradation > methionine > methionine gamma-lyase
Identifier: 4.2.9.1
Parent bin: Amino acid metabolism > degradation > methionine
